Araha.9032s0004 targets (part 2 of 4)
Arabidopsis halleri, PlantRegMap

Method: promoter scan with the factor's binding motif, no further support

Genes with the motif in their promoter, continued:
Araha.1049s0008, Araha.1578s0021, Araha.5052s0012, Araha.3179s0009, Araha.24076s0003, Araha.11756s0141, Araha.14227s0003, Araha.4221s0002, Araha.3284s0003, Araha.4044s0005, Araha.1807s0003, Araha.21076s0003, Araha.9917s0005, Araha.10595s0001, Araha.2490s0018, Araha.1138s0022, Araha.45058s0001, Araha.17452s0001, Araha.15691s0008, Araha.41040s0002, Araha.1084s0010, Araha.18948s0001, Araha.24857s0005, Araha.0111s0001, Araha.11050s0003,
Araha.0838s0004, Araha.15352s0004, Araha.2459s0002, Araha.67904s0002, Araha.39975s0004, Araha.4917s0002, Araha.15110s0004, Araha.2866s0001, Araha.33049s0013, Araha.13235s0001, Araha.1523s0009, Araha.2389s0022, Araha.27877s0002, Araha.40049s0001, Araha.17613s0006, Araha.42598s0001, Araha.26848s0003, Araha.0281s0007, Araha.6785s0002, Araha.59391s0001, Araha.17849s0001, Araha.8092s0028, Araha.6900s0015, Araha.48383s0001, Araha.64381s0001,
Araha.6790s0006, Araha.6547s0002, Araha.3451s0017, Araha.4359s0001, Araha.4954s0007, Araha.32640s0004, Araha.3367s0003, Araha.37875s0001, Araha.67509s0001, Araha.11084s0003, Araha.29465s0006, Araha.1826s0001, Araha.8625s0008, Araha.22585s0001, Araha.36709s0001, Araha.19845s0004, Araha.0283s0005, Araha.7678s0001, Araha.15990s0008, Araha.18670s0002, Araha.26347s0003, Araha.27014s0003, Araha.5150s0020, Araha.21010s0010, Araha.3284s0020,
Araha.2117s0003, Araha.2817s0005, Araha.4229s0009, Araha.0550s0038, Araha.8092s0021, Araha.15619s0001, Araha.3726s0002, Araha.23810s0002, Araha.43843s0003, Araha.38280s0001, Araha.6424s0012, Araha.1403s0009, Araha.21305s0008, Araha.1246s0003, Araha.5854s0002, Araha.25327s0009, Araha.12520s0001, Araha.12445s0003, Araha.12581s0007, Araha.4965s0004, Araha.21700s0004, Araha.4285s0005, Araha.22002s0001, Araha.9185s0001, Araha.9920s0002,
Araha.23873s0002, Araha.3034s0025, Araha.1956s0003, Araha.4747s0003, Araha.2423s0004, Araha.1071s0004, Araha.13178s0004, Araha.6236s0003, Araha.23420s0003, Araha.15870s0003, Araha.1407s0001, Araha.18670s0003, Araha.11756s0112, Araha.3835s0001, Araha.5376s0001, Araha.0740s0002, Araha.11825s0002, Araha.1329s0003, Araha.0550s0040, Araha.10347s0002, Araha.6464s0002, Araha.10572s0011, Araha.2363s0001, Araha.8420s0004, Araha.8689s0018,
Araha.45010s0002, Araha.1964s0009, Araha.16662s0001, Araha.7283s0005, Araha.48664s0001, Araha.0105s0003, Araha.8572s0001, Araha.13948s0004, Araha.11658s0003, Araha.6678s0013, Araha.3597s0006, Araha.34834s0001, Araha.43982s0007, Araha.4168s0018, Araha.3072s0003, Araha.24076s0002, Araha.10572s0004, Araha.1252s0006, Araha.12146s0012, Araha.4010s0003, Araha.20049s0003, Araha.0661s0005, Araha.4583s0006, Araha.18004s0004, Araha.40010s0001,
Araha.5438s0001, Araha.3806s0010, Araha.1946s0001, Araha.5052s0015, Araha.18316s0002, Araha.19538s0001, Araha.3113s0001, Araha.3802s0009, Araha.18459s0019, Araha.5485s0015, Araha.14004s0001, Araha.3974s0024, Araha.62136s0001, Araha.3897s0001, Araha.6282s0002, Araha.10795s0001, Araha.1542s0005, Araha.57029s0002, Araha.1871s0006, Araha.1512s0005, Araha.24677s0003, Araha.2099s0003, Araha.18658s0004, Araha.36777s0001, Araha.14238s0001,
Araha.8490s0005, Araha.19953s0006, Araha.4590s0004, Araha.5389s0003, Araha.17613s0002, Araha.28036s0005, Araha.0896s0002, Araha.19879s0004, Araha.3685s0001, Araha.18756s0005, Araha.13184s0011, Araha.2866s0016, Araha.24127s0012, Araha.3415s0011, Araha.2147s0002, Araha.20713s0005, Araha.13762s0003, Araha.4965s0001, Araha.0602s0024, Araha.10772s0009, Araha.4921s0002, Araha.18217s0003, Araha.16153s0001, Araha.7962s0011, Araha.14169s0008,
Araha.15603s0001, Araha.0443s0006, Araha.32924s0005, Araha.3975s0009, Araha.18670s0004, Araha.3105s0028, Araha.11756s0162, Araha.6970s0002, Araha.10656s0015, Araha.10780s0004, Araha.1403s0007, Araha.4866s0009, Araha.0556s0002, Araha.29521s0001, Araha.3199s0028, Araha.2490s0003, Araha.27078s0001, Araha.8312s0005, Araha.6153s0001, Araha.28698s0003, Araha.3091s0012, Araha.6719s0001, Araha.2490s0029, Araha.2190s0006, Araha.21828s0003,
Araha.16874s0003, Araha.0310s0003, Araha.5318s0002, Araha.2611s0006, Araha.2912s0004, Araha.1742s0009, Araha.2588s0001, Araha.3802s0004, Araha.39991s0008, Araha.10204s0001, Araha.3055s0008, Araha.14819s0003, Araha.56374s0001, Araha.2506s0014, Araha.4080s0005, Araha.24237s0006, Araha.19609s0005, Araha.8838s0002, Araha.28394s0006, Araha.0661s0010, Araha.27592s0003, Araha.0018s0011, Araha.28039s0005, Araha.29635s0001, Araha.10159s0002,
Araha.8569s0001, Araha.7888s0003, Araha.14499s0004, Araha.9505s0002, Araha.3869s0003, Araha.9365s0001, Araha.20974s0001, Araha.21506s0006, Araha.1084s0059, Araha.29384s0001, Araha.8148s0002, Araha.2597s0015, Araha.1654s0002, Araha.17548s0005, Araha.2769s0004, Araha.10294s0021, Araha.3362s0023, Araha.17080s0006, Araha.34277s0001, Araha.27788s0003, Araha.0898s0001, Araha.2258s0015, Araha.6542s0003, Araha.21654s0003, Araha.7962s0005,
Araha.10086s0003, Araha.12632s0021, Araha.18545s0008, Araha.0173s0016, Araha.3134s0010, Araha.1416s0002, Araha.29465s0002, Araha.7771s0003, Araha.24860s0001, Araha.4687s0006, Araha.6032s0003, Araha.1474s0011, Araha.12125s0002, Araha.2048s0003, Araha.14088s0006, Araha.15021s0002, Araha.1670s0002, Araha.18846s0001, Araha.51704s0002, Araha.1061s0014, Araha.13492s0002, Araha.2687s0004, Araha.2505s0001, Araha.4280s0005, Araha.9089s0010,
Araha.35641s0001, Araha.30043s0001, Araha.0111s0004, Araha.29402s0002, Araha.6538s0008, Araha.3105s0009, Araha.52945s0001, Araha.13481s0001, Araha.25485s0006, Araha.0887s0006, Araha.12732s0021, Araha.2280s0007, Araha.1089s0018, Araha.13569s0002, Araha.10914s0013, Araha.9736s0002, Araha.1421s0014, Araha.13516s0016, Araha.20010s0001, Araha.24198s0005, Araha.0642s0003, Araha.3867s0002, Araha.14463s0002, Araha.6793s0007, Araha.13692s0018,
Araha.10572s0002, Araha.19157s0008, Araha.17470s0004, Araha.16722s0001, Araha.1057s0002, Araha.17789s0001, Araha.11116s0002, Araha.2310s0019, Araha.7802s0002, Araha.14454s0002, Araha.10736s0010, Araha.2866s0010, Araha.11756s0107, Araha.13387s0001, Araha.3038s0004, Araha.6970s0005, Araha.7505s0007, Araha.5618s0009, Araha.29463s0001, Araha.6226s0004, Araha.13825s0008, Araha.15627s0013, Araha.43826s0003, Araha.11756s0393, Araha.5382s0003,
Araha.1407s0046, Araha.2611s0004, Araha.1791s0002, Araha.7551s0001, Araha.38628s0004, Araha.3124s0005, Araha.8919s0001, Araha.25686s0002, Araha.0447s0002, Araha.42864s0002, Araha.23081s0003, Araha.1865s0003, Araha.2506s0018, Araha.11756s0227, Araha.2965s0006, Araha.4968s0005, Araha.4851s0001, Araha.6257s0007, Araha.4414s0012, Araha.7747s0010, Araha.21010s0015, Araha.21679s0009, Araha.0386s0007, Araha.7837s0015, Araha.25051s0003,
Araha.0783s0014, Araha.3282s0004, Araha.29124s0001, Araha.2699s0010, Araha.38864s0002, Araha.5856s0017, Araha.2878s0011, Araha.22287s0014, Araha.18479s0018, Araha.14088s0002, Araha.1705s0002, Araha.0059s0001, Araha.2933s0007, Araha.28226s0001, Araha.14374s0003, Araha.11433s0003, Araha.15204s0001, Araha.14754s0003, Araha.8819s0015, Araha.13949s0007, Araha.4020s0003, Araha.24263s0001, Araha.11756s0040, Araha.2466s0007, Araha.7206s0012,
Araha.9773s0004, Araha.0173s0003, Araha.0395s0010, Araha.48675s0007, Araha.3226s0005, Araha.1373s0008, Araha.33597s0001, Araha.0398s0002, Araha.5106s0005, Araha.1906s0009, Araha.11909s0006, Araha.4654s0003, Araha.6366s0013, Araha.63942s0001, Araha.16057s0004, Araha.28810s0002, Araha.27788s0001, Araha.11900s0008, Araha.20861s0001, Araha.2133s0011, Araha.23957s0001, Araha.22441s0003, Araha.8490s0017, Araha.35247s0003, Araha.0783s0006,
Araha.2280s0005, Araha.5004s0004, Araha.24789s0003, Araha.0293s0001, Araha.0656s0006, Araha.17220s0001, Araha.6120s0005, Araha.1325s0007, Araha.6556s0002, Araha.21076s0007, Araha.4229s0016, Araha.25676s0007, Araha.37537s0010, Araha.27592s0005, Araha.1610s0014, Araha.13544s0001, Araha.6780s0001, Araha.33737s0001, Araha.18293s0004, Araha.9776s0002, Araha.5509s0002, Araha.27482s0001, Araha.4378s0014, Araha.11756s0403, Araha.19188s0005,
Araha.5714s0002, Araha.6057s0001, Araha.1412s0007, Araha.0689s0008, Araha.21010s0002, Araha.0464s0002, Araha.12146s0013, Araha.18064s0002, Araha.22087s0003, Araha.8413s0002, Araha.2716s0004, Araha.15929s0001, Araha.1416s0007, Araha.11355s0005, Araha.11737s0007, Araha.2350s0003, Araha.1373s0002, Araha.4446s0001, Araha.11492s0008, Araha.57287s0002, Araha.2717s0001, Araha.2497s0001, Araha.13406s0004, Araha.4092s0001, Araha.2754s0005,
Araha.4802s0004, Araha.4815s0005, Araha.3199s0023, Araha.3539s0004, Araha.2471s0002, Araha.49968s0002, Araha.0152s0008, Araha.2541s0015, Araha.3931s0002, Araha.0354s0004, Araha.9139s0001, Araha.25491s0004, Araha.2117s0006, Araha.10825s0004, Araha.18319s0004, Araha.3975s0018, Araha.3817s0001, Araha.2258s0022, Araha.21523s0001, Araha.11551s0020, Araha.0102s0002, Araha.8175s0025, Araha.26186s0004, Araha.0396s0004, Araha.5204s0012,
Araha.2152s0031, Araha.7406s0017, Araha.6365s0004, Araha.3205s0011, Araha.0038s0001, Araha.4507s0021, Araha.33063s0001, Araha.6929s0006, Araha.3642s0004, Araha.10976s0018, Araha.8553s0003, Araha.11312s0004, Araha.14169s0006, Araha.12255s0007, Araha.12200s0002, Araha.8354s0001, Araha.17946s0001, Araha.13526s0007, Araha.5204s0002, Araha.0632s0021, Araha.3691s0003, Araha.19794s0002, Araha.4280s0011, Araha.0947s0001, Araha.14524s0002,
Araha.6467s0015, Araha.2594s0009, Araha.0877s0003, Araha.26185s0003, Araha.25089s0004, Araha.9032s0002, Araha.10294s0018, Araha.2717s0004, Araha.12168s0008, Araha.6098s0004, Araha.5715s0004, Araha.56490s0002, Araha.20476s0002, Araha.17083s0003, Araha.10007s0008, Araha.23208s0008, Araha.29023s0002, Araha.12478s0001, Araha.24198s0006, Araha.3403s0030, Araha.6257s0013, Araha.7623s0001, Araha.35362s0002, Araha.1505s0003, Araha.3105s0004,
Araha.12632s0025, Araha.20846s0008, Araha.25656s0001, Araha.15695s0004, Araha.0656s0001, Araha.29475s0001, Araha.17006s0010, Araha.23363s0003, Araha.6997s0008, Araha.8830s0005, Araha.2452s0006, Araha.17406s0001, Araha.2296s0004, Araha.29100s0003, Araha.15345s0005, Araha.25759s0001, Araha.20910s0002, Araha.34103s0001, Araha.21372s0008, Araha.3091s0002, Araha.8625s0010, Araha.3396s0001, Araha.2771s0009, Araha.41014s0003, Araha.56567s0001,
Araha.11756s0211, Araha.5635s0001, Araha.32683s0003, Araha.7299s0005, Araha.39155s0001, Araha.13692s0006, Araha.5483s0001, Araha.29072s0001, Araha.13924s0005, Araha.0281s0006, Araha.9061s0001, Araha.9810s0001, Araha.4531s0014, Araha.7272s0002, Araha.4629s0003, Araha.19354s0001, Araha.6236s0006, Araha.0773s0002, Araha.30893s0006, Araha.3358s0011, Araha.0550s0027, Araha.3772s0005, Araha.11404s0001, Araha.5821s0009, Araha.4538s0023,
Araha.9156s0003, Araha.7463s0001, Araha.18268s0004, Araha.2163s0008, Araha.11756s0391, Araha.32691s0006, Araha.2490s0016, Araha.11372s0004, Araha.15831s0006, Araha.41098s0001, Araha.10203s0001, Araha.5618s0002, Araha.38280s0002, Araha.2471s0009, Araha.4583s0004, Araha.18939s0003, Araha.7208s0004, Araha.10186s0004, Araha.4837s0004, Araha.9312s0001, Araha.38526s0002, Araha.14213s0002, Araha.4968s0003, Araha.1612s0023, Araha.37337s0001,
Araha.12732s0009, Araha.19845s0014, Araha.10584s0003, Araha.16110s0002, Araha.31930s0001, Araha.17360s0002, Araha.5714s0003, Araha.9547s0003, Araha.1306s0001, Araha.16829s0002, Araha.59568s0001, Araha.6196s0005, Araha.10709s0004, Araha.34834s0007, Araha.13428s0001, Araha.4092s0023, Araha.1049s0005, Araha.8678s0007, Araha.18696s0002, Araha.1807s0010, Araha.19157s0013, Araha.26927s0003, Araha.6424s0018, Araha.2163s0004, Araha.0018s0004,
Araha.1272s0008, Araha.3179s0011, Araha.18171s0001, Araha.5618s0013, Araha.0709s0001, Araha.4530s0001, Araha.11301s0001, Araha.68020s0001, Araha.43982s0005, Araha.1835s0010, Araha.0443s0011, Araha.21147s0001, Araha.8775s0004, Araha.15805s0006, Araha.3822s0003, Araha.58748s0001, Araha.0009s0003, Araha.6751s0002, Araha.21183s0001, Araha.18120s0001, Araha.2292s0011, Araha.54531s0001, Araha.30467s0001, Araha.52385s0001, Araha.3236s0001,
Araha.13481s0002, Araha.11900s0013, Araha.2124s0005, Araha.3152s0004, Araha.8008s0003, Araha.2771s0007, Araha.10817s0011, Araha.3931s0008, Araha.12619s0007, Araha.0684s0002, Araha.27696s0001, Araha.8819s0007, Araha.2676s0002, Araha.39348s0002, Araha.7189s0003, Araha.25099s0011, Araha.4921s0001, Araha.10552s0001, Araha.5647s0005, Araha.1167s0001, Araha.32683s0002, Araha.9087s0017, Araha.20807s0003, Araha.48377s0002, Araha.8269s0002,
Araha.35014s0001, Araha.1610s0028, Araha.37947s0005, Araha.2985s0002, Araha.2788s0005, Araha.12995s0003, Araha.10723s0006, Araha.11024s0006, Araha.16829s0001, Araha.4538s0001, Araha.4706s0011, Araha.63847s0001, Araha.1295s0002, Araha.31673s0016, Araha.7834s0009, Araha.5150s0022, Araha.0447s0001, Araha.0138s0004, Araha.19941s0001, Araha.12632s0011, Araha.23213s0001, Araha.17019s0001, Araha.14088s0001, Araha.35975s0003, Araha.21099s0005,
Araha.44686s0001, Araha.17796s0004, Araha.27367s0001, Araha.21983s0002, Araha.12103s0005, Araha.0632s0019, Araha.0881s0017, Araha.0550s0007, Araha.35914s0001, Araha.30071s0001, Araha.10135s0004, Araha.11840s0001, Araha.8729s0002, Araha.16804s0004, Araha.5052s0014, Araha.60175s0002, Araha.1971s0006, Araha.19829s0003, Araha.24237s0004, Araha.25062s0002, Araha.15917s0002, Araha.3105s0037, Araha.18293s0001, Araha.12073s0014, Araha.25808s0002,
Araha.3284s0016, Araha.14107s0001, Araha.10310s0005, Araha.12824s0006, Araha.12397s0019, Araha.6251s0001, Araha.3199s0003, Araha.16118s0006, Araha.1696s0004, Araha.6900s0001, Araha.1612s0002, Araha.12985s0005, Araha.16335s0002, Araha.17785s0001, Araha.4260s0003, Araha.1826s0004, Araha.1786s0014, Araha.32804s0001, Araha.3774s0001, Araha.10643s0010, Araha.31737s0012, Araha.3950s0006, Araha.12079s0001, Araha.7717s0001, Araha.1435s0002,
Araha.2310s0005, Araha.2985s0004, Araha.6098s0002, Araha.15162s0003, Araha.21556s0001, Araha.15276s0001, Araha.17962s0008, Araha.6908s0002, Araha.4629s0015, Araha.2258s0011, Araha.7050s0002, Araha.2901s0004, Araha.11756s0153, Araha.3284s0009, Araha.0138s0033, Araha.1871s0004, Araha.8614s0008, Araha.31413s0002, Araha.8356s0002, Araha.11756s0226, Araha.5900s0002, Araha.0024s0007, Araha.1084s0029, Araha.68340s0001, Araha.46031s0002,
Araha.0764s0001, Araha.60507s0005, Araha.1644s0005, Araha.1132s0001, Araha.18756s0012, Araha.0018s0023, Araha.8095s0001, Araha.13651s0002, Araha.5942s0001, Araha.2296s0014, Araha.64229s0001, Araha.3284s0028, Araha.13610s0001, Araha.2847s0004, Araha.41446s0001, Araha.32425s0002, Araha.6751s0003, Araha.0550s0022, Araha.41179s0003, Araha.2292s0008, Araha.11756s0144, Araha.1612s0009, Araha.3134s0014, Araha.2687s0011, Araha.12520s0004,
Araha.6282s0001, Araha.40568s0002, Araha.2057s0001, Araha.11635s0001, Araha.0028s0001, Araha.1295s0016, Araha.3205s0027, Araha.55161s0002, Araha.6353s0005, Araha.12281s0004, Araha.10772s0010, Araha.0858s0009, Araha.6872s0009, Araha.0859s0003, Araha.2908s0006, Araha.42610s0001, Araha.59516s0001, Araha.11242s0016, Araha.1657s0006, Araha.1407s0020, Araha.9010s0003, Araha.11753s0001, Araha.2637s0013, Araha.24127s0007, Araha.19929s0001,
Araha.1061s0006, Araha.44418s0001, Araha.6791s0001, Araha.19984s0007, Araha.35247s0001, Araha.19321s0006, Araha.18948s0006, Araha.3212s0007, Araha.32227s0003, Araha.14319s0003, Araha.5092s0013, Araha.6120s0006, Araha.0838s0014, Araha.2452s0005, Araha.6174s0005, Araha.6418s0007, Araha.6095s0003, Araha.9637s0002, Araha.40600s0010, Araha.5099s0002, Araha.2084s0006, Araha.2816s0005, Araha.21478s0009, Araha.17825s0003, Araha.0305s0001,
Araha.13291s0004, Araha.14574s0004, Araha.18528s0006, Araha.3205s0001, Araha.8855s0009, Araha.1084s0023, Araha.10415s0012, Araha.6740s0016, Araha.17962s0007, Araha.0626s0012, Araha.13178s0018, Araha.4027s0007, Araha.7837s0016, Araha.9751s0002, Araha.2296s0016, Araha.4353s0009, Araha.6872s0007, Araha.7369s0002, Araha.21006s0002, Araha.0620s0012, Araha.25182s0002, Araha.5635s0011, Araha.14374s0004, Araha.24857s0006, Araha.11355s0010,
Araha.12096s0001, Araha.18559s0001, Araha.17980s0001, Araha.10586s0003, Araha.31151s0002, Araha.3837s0008, Araha.0850s0006, Araha.24635s0007, Araha.27014s0006, Araha.7381s0006, Araha.5540s0003, Araha.7299s0001, Araha.24257s0001, Araha.27509s0002, Araha.23368s0027, Araha.21080s0001, Araha.20073s0007, Araha.6094s0001, Araha.65654s0002, Araha.18349s0001, Araha.2280s0010, Araha.13055s0003, Araha.1138s0018, Araha.7206s0003, Araha.5039s0003,
Araha.24820s0007, Araha.2541s0012, Araha.12544s0001, Araha.17080s0005, Araha.6329s0001, Araha.65799s0001, Araha.0018s0008, Araha.9897s0002, Araha.4092s0002, Araha.28579s0002, Araha.32703s0010, Araha.1057s0003, Araha.8614s0010, Araha.4449s0003, Araha.7999s0001, Araha.23239s0002, Araha.20658s0002, Araha.2120s0008, Araha.38138s0002, Araha.10508s0002, Araha.12445s0006, Araha.57288s0005, Araha.5397s0003, Araha.19157s0002, Araha.4581s0004,
Araha.13660s0007, Araha.5506s0005, Araha.25275s0001, Araha.32703s0011, Araha.22552s0001, Araha.24237s0009, Araha.7743s0013, Araha.5204s0001, Araha.15609s0001, Araha.0152s0009, Araha.1964s0007, Araha.20800s0004, Araha.4949s0001, Araha.12210s0006, Araha.8420s0002, Araha.9589s0002, Araha.7612s0018, Araha.30759s0005, Araha.5421s0009, Araha.7189s0008, Araha.2690s0002, Araha.8077s0002, Araha.31655s0001, Araha.3133s0002, Araha.12732s0013,
Araha.0138s0019, Araha.8729s0001, Araha.23359s0001, Araha.13428s0007, Araha.2296s0022, Araha.16597s0007, Araha.6396s0016, Araha.5052s0023, Araha.4408s0004, Araha.6859s0002, Araha.3034s0041, Araha.19157s0006, Araha.7846s0002, Araha.7913s0004, Araha.7513s0004, Araha.14169s0011, Araha.10976s0014, Araha.4685s0004, Araha.1876s0007, Araha.44086s0001, Araha.18192s0002, Araha.18704s0003, Araha.5856s0006, Araha.0643s0001, Araha.18756s0010,
Araha.5645s0004, Araha.4309s0006, Araha.10283s0003, Araha.17735s0003, Araha.0620s0013, Araha.34476s0001, Araha.8466s0003, Araha.6817s0011, Araha.23444s0010, Araha.17897s0003, Araha.41014s0002, Araha.11917s0004, Araha.15942s0002, Araha.13266s0001, Araha.13178s0009, Araha.8327s0001, Araha.1940s0002, Araha.14860s0002, Araha.13184s0009, Araha.33322s0004, Araha.38479s0014, Araha.11828s0003, Araha.66448s0005, Araha.10709s0005, Araha.2163s0005,
Araha.54197s0001, Araha.16864s0002, Araha.0783s0007, Araha.5635s0008, Araha.1196s0004, Araha.9576s0001, Araha.5644s0008, Araha.2867s0007, Araha.37537s0003, Araha.11242s0003, Araha.42200s0002, Araha.8819s0024, Araha.0971s0009, Araha.16220s0003, Araha.4138s0002, Araha.20492s0002, Araha.0602s0014, Araha.24227s0004, Araha.4353s0011, Araha.25255s0004, Araha.11715s0001, Araha.7389s0001, Araha.46231s0001, Araha.2296s0009, Araha.11825s0005,
Araha.24237s0007, Araha.6808s0005, Araha.20560s0005, Araha.2474s0010, Araha.9289s0002, Araha.37560s0004, Araha.10817s0006, Araha.44567s0001, Araha.4429s0004, Araha.5259s0001, Araha.35276s0006, Araha.9061s0006, Araha.6345s0008, Araha.10896s0003, Araha.9898s0002, Araha.15212s0001, Araha.11451s0005, Araha.4685s0007, Araha.3284s0011, Araha.4940s0012, Araha.1353s0008, Araha.3362s0012, Araha.1084s0050, Araha.16893s0001, Araha.9041s0004,
Araha.1421s0013, Araha.4168s0004, Araha.31673s0004, Araha.27935s0002, Araha.17406s0006, Araha.28698s0001, Araha.1523s0008, Araha.24867s0011, Araha.4092s0018, Araha.1578s0030, Araha.4092s0026, Araha.21506s0002, Araha.3468s0001, Araha.35465s0003, Araha.1909s0001, Araha.4874s0002, Araha.11756s0032, Araha.0765s0007, Araha.16775s0004, Araha.12786s0001, Araha.2292s0002, Araha.8989s0003, Araha.8952s0005, Araha.14319s0012, Araha.9027s0002,
Araha.1505s0002, Araha.25182s0008, Araha.13692s0001, Araha.1141s0001, Araha.7496s0001, Araha.57288s0006, Araha.21679s0003, Araha.22034s0001, Araha.0620s0010, Araha.4543s0005, Araha.34695s0002, Araha.21700s0003, Araha.2699s0024, Araha.4965s0002, Araha.21110s0001, Araha.36627s0003, Araha.13512s0002, Araha.0439s0011, Araha.2161s0005, Araha.37389s0003, Araha.49920s0001, Araha.53195s0001, Araha.4221s0003, Araha.5498s0012, Araha.23762s0001,
Araha.5102s0005, Araha.12824s0002, Araha.5389s0001, Araha.24211s0001, Araha.12575s0002, Araha.3659s0006, Araha.1420s0005, Araha.7904s0006, Araha.11129s0006, Araha.12168s0010, Araha.3702s0011, Araha.13660s0004, Araha.14685s0001, Araha.14007s0011, Araha.22087s0002, Araha.0948s0004, Araha.5054s0001, Araha.5540s0016, Araha.3271s0004, Araha.18268s0001, Araha.21185s0001, Araha.11303s0001, Araha.2490s0005, Araha.65170s0007, Araha.2952s0001,
Araha.1932s0002, Araha.23826s0003, Araha.4996s0008, Araha.2295s0001, Araha.11753s0004, Araha.12896s0004, Araha.2505s0004, Araha.2306s0005, Araha.2549s0012, Araha.2152s0037, Araha.12643s0001, Araha.40049s0004, Araha.0118s0004, Araha.2452s0003, Araha.7551s0008, Araha.10294s0002, Araha.4168s0008, Araha.17650s0001, Araha.4229s0017, Araha.27014s0002, Araha.2504s0009, Araha.2549s0008, Araha.11499s0002, Araha.8175s0022, Araha.5421s0005,
Araha.6004s0003, Araha.20457s0002, Araha.12210s0020, Araha.32612s0002, Araha.1101s0007, Araha.18528s0004, Araha.25486s0002, Araha.58074s0003, Araha.23368s0012, Araha.19218s0008, Araha.13232s0003, Araha.1835s0001, Araha.8608s0001, Araha.31350s0001, Araha.5498s0008, Araha.14184s0001, Araha.4056s0025, Araha.27020s0001, Araha.1435s0003, Araha.7109s0016, Araha.10017s0012, Araha.59529s0001, Araha.0602s0022, Araha.7612s0011, Araha.18828s0002,
Araha.11630s0005, Araha.47358s0002, Araha.0396s0006, Araha.3578s0002, Araha.4262s0014, Araha.11601s0003, Araha.31673s0006, Araha.9773s0005, Araha.8237s0001, Araha.11938s0002, Araha.2152s0047, Araha.7283s0016, Araha.2499s0005, Araha.26847s0001, Araha.17825s0004, Araha.37560s0001, Araha.2699s0006, Araha.4757s0002, Araha.7206s0013, Araha.5058s0001, Araha.8306s0018, Araha.2321s0005, Araha.1853s0002, Araha.7496s0006, Araha.3489s0001,
Araha.14524s0007, Araha.15521s0007, Araha.1876s0002, Araha.12544s0007, Araha.12285s0001, Araha.28434s0003, Araha.24337s0006, Araha.9819s0003, Araha.1298s0018, Araha.48675s0010, Araha.0879s0004, Araha.9334s0002, Araha.23444s0007, Araha.0018s0012, Araha.10499s0004, Araha.2490s0023, Araha.0425s0014, Araha.40425s0004, Araha.21362s0002, Araha.6839s0004, Araha.9925s0010, Araha.5101s0002, Araha.2056s0006, Araha.9394s0006, Araha.22284s0001,
Araha.27935s0001, Araha.1545s0010, Araha.39975s0002, Araha.10136s0007, Araha.10294s0008, Araha.0656s0019, Araha.7037s0008, Araha.43350s0002, Araha.2214s0022, Araha.17390s0008, Araha.21506s0005, Araha.12684s0003, Araha.15881s0001, Araha.2044s0003, Araha.20560s0011, Araha.12680s0001, Araha.12964s0003, Araha.25091s0001, Araha.67126s0003, Araha.15452s0006, Araha.6424s0004, Araha.1602s0010, Araha.59848s0001, Araha.2474s0009, Araha.0097s0002,
Araha.48336s0001, Araha.2490s0024, Araha.4069s0001, Araha.13428s0009, Araha.2632s0002, Araha.57432s0001, Araha.0550s0008, Araha.10656s0013, Araha.16357s0003, Araha.0550s0048, Araha.0783s0005, Araha.20405s0004, Araha.25833s0002, Araha.8175s0018, Araha.13660s0009, Araha.24337s0003, Araha.3284s0027, Araha.18756s0014, Araha.23330s0007, Araha.6542s0009, Araha.3365s0011, Araha.63281s0001, Araha.0363s0004, Araha.12732s0011, Araha.6174s0015,
Araha.26987s0001, Araha.4687s0010, Araha.11355s0002, Araha.3365s0002, Araha.22206s0003, Araha.0684s0004, Araha.8309s0001, Araha.8671s0010, Araha.0201s0005, Araha.39991s0003, Araha.5988s0006, Araha.5280s0002, Araha.0746s0009, Araha.3105s0029, Araha.11421s0001, Araha.12786s0004, Araha.6046s0002, Araha.49774s0001, Araha.16488s0012, Araha.3597s0003, Araha.36161s0001, Araha.0513s0002, Araha.27184s0001, Araha.1612s0003, Araha.3301s0002,
Araha.38956s0001, Araha.14819s0007, Araha.0632s0031, Araha.27996s0006, Araha.14034s0006, Araha.44914s0001, Araha.38578s0001, Araha.43376s0002, Araha.10616s0002, Araha.9231s0002, Araha.18278s0013, Araha.65480s0002, Araha.4765s0010, Araha.33991s0001, Araha.7166s0006, Araha.3696s0022, Araha.10772s0011, Araha.4584s0002, Araha.19157s0003, Araha.4051s0002, Araha.15314s0002, Araha.2923s0008, Araha.7562s0019, Araha.11372s0006, Araha.7024s0003
